Organism: Colletotrichum sojae. Proteins placed by automatic annotation (unreviewed entries).

Other members. Genes: CSOJ01_03546 (A0A8H6N0W2)

Pathway: pyridoxal 5'-phosphate salvage (cofactor metabolism) in Colletotrichum sojae.
